Organism: Phocaeicola vulgatus ATCC 8482. Proteins placed by automatic annotation (unreviewed entries).

Other members. Genes: BVU_1602 (A6L0S4)

Pathway: purine nucleoside salvage (purine metabolism) in Phocaeicola vulgatus ATCC 8482.
